Organism: Citrullus lanatus

Inferred computationally, by protein orthology, from the curated rice pathway; names of forms and residue numbers follow that pathway's proteins.

Steps in order:

Step 1: GDP-mannose 4,6-dehydratase
Inputs: GDP-Man [cytosol]
Outputs: H2O [cytosol] + GDP-4-dehydro-6-deoxy-D-mannose [cytoplasm]
Enzyme or catalyst: GDP-mannose 4,6-dehydratase [Golgi membrane], GDP-mannose 4,6-dehydratase activity (EC 4.2.1.47)
Where:
  GDP-Man = GDP-alpha-D-mannose(2-)
  GDP-4-dehydro-6-deoxy-D-mannose = GDP-4-dehydro-6-deoxy-alpha-D-mannose
  GDP-mannose 4,6-dehydratase = any of Homologues of UDP-glucuronate 4-epimerase (LOC_OS09G32670.1), Homologues of NAD dependent epimerase/dehydratase family domain containing protein (LOC_OS04G52730.1), Cla014592, Homologues of NAD dependent epimerase/dehydratase family domain containing protein (LOC_OS03G16980.1), Homologues of UEL-1, Cla020685
  Homologues of UDP-glucuronate 4-epimerase (LOC_OS09G32670.1) = any of Cla018766, Cla022870, Cla005684, Cla010550, Cla021316, Cla006256
  Homologues of NAD dependent epimerase/dehydratase family domain containing protein (LOC_OS04G52730.1) = any of Cla009165, Cla009857
  Homologues of NAD dependent epimerase/dehydratase family domain containing protein (LOC_OS03G16980.1) = any of Cla004684, Cla004011, Cla017869
  Homologues of UEL-1 = any of Cla009165, Cla009857
Followed by: step 2

Step 2: GDP-L-fucose synthase
Inputs: NADPH [cytosol] + GDP-4-dehydro-6-deoxy-D-mannose [cytoplasm]
Outputs: NADP+ [cytosol] + GDP-Fuc [cytosol]
Enzyme or catalyst: Cla020034 [cytosol], GDP-L-fucose synthase activity (EC 1.1.1.271)
Where:
  GDP-Fuc = GDP-L-fucose

Genes (14): Cla004011, Cla004684, Cla005684, Cla006256, Cla009165, Cla009857, Cla010550, Cla014592, Cla017869, Cla018766, Cla020034, Cla020685, Cla021316, Cla022870

Pathway: GDP-L-fucose biosynthesis I (from GDP-D-mannose)
Plant Reactome R-CLA-1119620

Parent pathway: Carbohydrate metabolism